Pathway: Biosynthesis of unsaturated fatty acids - Flavobacterium sediminis
KEGG pathway fse01040
Organism: Flavobacterium sediminis (Prokaryotes > Bacteria > Bacteroidota > Flavobacterium)
Projected from a reference pathway through KEGG orthologs, so not all of it need apply to this organism.
Only part of this genome's gene assignments is listed here.
Class: Metabolism > Lipid metabolism

[Reactions]
* Octadecanoyl-[acyl-carrier protein] => Oleoyl-[acyl-carrier protein]. Octadecanoyl-[acyl-carrier protein] + 2 Reduced ferredoxin + Oxygen + 2 H+ <=> Oleoyl-[acyl-carrier protein] + 2 Oxidized ferredoxin + 2 H2O (R03370, EC 1.14.19.2). Catalysed by acyl-[acyl-carrier protein] desaturase: DI487_06205.
